Protein glycosylation in Natrarchaeobius chitinivorans

Class: Protein modification. Proteins placed by automatic annotation (unreviewed entries).

Other members. Genes: EA473_17575 (A0A3N6P344)
